NAD biosynthesis in Persephonella marina EX-H1

Genome GCF_000021565.1 (Aquificota); 7 of 9 orthologous groups present.

- NadB, Aspartate oxidase (COG0029; EC 1.4.3.16): PERMA_RS02490 (WP_012675729.1, 525 aa)
  L-aspartate + O2 = iminosuccinate + H2O2
- NadA, Quinolinate synthase (COG0379; EC 2.5.1.72): PERMA_RS08725 (WP_012675794.1, 313 aa)
  iminosuccinate + dihydroxyacetone phosphate = quinolinate + phosphate + 2 H2O + H(+)
- NadC, Nicotinate-nucleotide pyrophosphorylase (COG0157; EC 2.4.2.19): PERMA_RS01930 (WP_012675656.1, 275 aa)
  nicotinate beta-D-ribonucleotide + CO2 + diphosphate = quinolinate + 5-phospho-alpha-D-ribose 1-diphosphate + 2 H(+)
- PncB, Nicotinate phosphoribosyltransferase (COG1488; EC 6.3.4.21): PERMA_RS04680 (WP_012675966.1, 450 aa)
  5-phospho-alpha-D-ribose 1-diphosphate + nicotinate + ATP + H2O = nicotinate beta-D-ribonucleotide + ADP + phosphate + diphosphate
- NadD, Nicotinate mononucleotide adenylyltransferase (COG1057; EC 2.7.7.18): PERMA_RS07255 (WP_012676030.1, 207 aa)
  nicotinate beta-D-ribonucleotide + ATP + H(+) = deamido-NAD(+) + diphosphate
- NadE, NAD+ synthase (COG0171; EC 6.3.1.5): PERMA_RS03035 (WP_012676203.1, 574 aa)
  deamido-NAD(+) + NH4(+) + ATP = AMP + diphosphate + NAD(+) + H(+)
- PncC, Nicotinamide mononucleotide deamidase (COG1546; EC 3.5.1.42): PERMA_RS00480 (WP_012676586.1, 398 aa)
  beta-nicotinamide D-ribonucleotide + H2O = nicotinate beta-D-ribonucleotide + NH4(+)
Not found in this genome: NadR (COG1056), NadR3 (COG3172)
